# Alanine, aspartate and glutamate metabolism - Shewanella spartinae
KEGG pathway sspa00250
Organism: Shewanella spartinae (Prokaryotes > Bacteria > other Gammaproteobacteria > Shewanella)
Derived from the reference map by orthology, which does not show that the pathway is active here.
Class: Metabolism > Amino acid metabolism

GABA (gamma-Aminobutyrate) shunt (module M00027, partly present)
(1) L-Glutamate => 4-Aminobutanoate. Reaction R00261. No gene is listed for this step.
(2) 4-Aminobutanoate <=> Succinate semialdehyde. 4-Aminobutanoate + 2-Oxoglutarate <=> Succinate semialdehyde + L-Glutamate (R01648, EC 2.6.1.19). Catalysed by 4-aminobutyrate aminotransferase / (S)-3-amino-2-methylpropionate transaminase / 5-aminovalerate transaminase: gabT (K0I31_16480).
(3) Succinate semialdehyde => Succinate. Succinate semialdehyde + NAD+ + H2O <=> Succinate + NADH + H+ (R00713, EC 1.2.1.16). Catalysed by succinate-semialdehyde dehydrogenase / glutarate-semialdehyde dehydrogenase: K0I31_16485. Alternatively: Succinate semialdehyde + NADP+ + H2O <=> Succinate + NADPH + H+ (R00714, EC 1.2.1.16, 1.2.1.79). Catalysed by succinate-semialdehyde dehydrogenase / glutarate-semialdehyde dehydrogenase: K0I31_16485.

Further reactions
L-Glutamate <=> Ammonia + 2-Oxoglutarate. L-Glutamate + NAD+ + H2O <=> 2-Oxoglutarate + Ammonia + NADH + H+ (R00243, EC 1.4.1.2). Catalysed by glutamate dehydrogenase: K0I31_09315.
L-Glutamate <=> Ammonia + 2-Oxoglutarate. L-Glutamate + NADP+ + H2O <=> 2-Oxoglutarate + Ammonia + NADPH + H+ (R00248, EC 1.4.1.13). Catalysed by glutamate synthase (NADPH) large chain: gltB (K0I31_05205); glutamate synthase (NADPH) small chain: K0I31_05200.
L-Glutamine + 2-Oxoglutarate => L-Glutamate. 2 L-Glutamate + NADP+ <=> L-Glutamine + 2-Oxoglutarate + NADPH + H+ (R00114, EC 1.4.1.13). Catalysed by glutamate synthase (NADPH) large chain: gltB; glutamate synthase (NADPH) small chain: K0I31_05200.
L-Glutamate => L-Glutamine. ATP + L-Glutamate + Ammonia <=> ADP + Orthophosphate + L-Glutamine (R00253, EC 6.3.1.2). Catalysed by glutamine synthetase: K0I31_04935, glnA (K0I31_18415).
L-Glutamine => Ammonia + L-Glutamate. L-Glutamine + H2O <=> L-Glutamate + Ammonia (R00256, EC 3.5.1.2, 6.3.5.5). Catalysed by glutaminase: glsB (K0I31_05690); carbamoyl-phosphate synthase large subunit: carB (K0I31_14785); carbamoyl-phosphate synthase small subunit: carA (K0I31_14790).
L-Glutamine => Carbamoyl phosphate. 2 ATP + L-Glutamine + HCO3- + H2O <=> 2 ADP + Orthophosphate + L-Glutamate + Carbamoyl phosphate (R00575, EC 6.3.5.5). Catalysed by carbamoyl-phosphate synthase large subunit: carB; carbamoyl-phosphate synthase small subunit: carA.
L-Glutamine => D-Glucosamine 6-phosphate. L-Glutamine + D-Fructose 6-phosphate <=> L-Glutamate + D-Glucosamine 6-phosphate (R00768, EC 2.6.1.16). Catalysed by glutamine---fructose-6-phosphate transaminase (isomerizing): glmS (K0I31_19945).
L-Glutamine => 5-Phosphoribosylamine. 5-Phosphoribosylamine + Diphosphate + L-Glutamate <=> L-Glutamine + 5-Phospho-alpha-D-ribose 1-diphosphate + H2O (R01072, EC 2.4.2.14). Catalysed by amidophosphoribosyltransferase: purF (K0I31_12010).
(S)-1-Pyrroline-5-carboxylate <=> L-Glutamate. (S)-1-Pyrroline-5-carboxylate + NAD+ + 2 H2O <=> L-Glutamate + NADH + H+ (R00707, EC 1.2.1.88). Catalysed by RHH-type transcriptional regulator, proline utilization regulon repressor / proline dehydrogenase / delta 1-pyrroline-5-carboxylate dehydrogenase: putA (K0I31_03135).
(S)-1-Pyrroline-5-carboxylate <=> L-Glutamate. (S)-1-Pyrroline-5-carboxylate + NADP+ + 2 H2O <=> L-Glutamate + NADPH + H+ (R00708, EC 1.2.1.88). Catalysed by RHH-type transcriptional regulator, proline utilization regulon repressor / proline dehydrogenase / delta 1-pyrroline-5-carboxylate dehydrogenase: putA.
L-Alanine <=> Pyruvate. L-Alanine + 2-Oxoglutarate <=> Pyruvate + L-Glutamate (R00258, EC 2.6.1.2). Catalysed by alanine-synthesizing transaminase: K0I31_09885.
Pyruvate => L-Alanine. L-Alanine + NAD+ + H2O <=> Pyruvate + Ammonia + NADH + H+ (R00396, EC 1.4.1.1). Catalysed by alanine dehydrogenase: ald (K0I31_10580).
L-Alanine => Pyruvate. L-Alanine + Glyoxylate <=> Pyruvate + Glycine (R00369, EC 2.6.1.44). Catalysed by alanine-glyoxylate transaminase / serine-glyoxylate transaminase / serine-pyruvate transaminase: K0I31_01485.
L-Aspartate <=> Oxaloacetate. L-Aspartate + 2-Oxoglutarate <=> Oxaloacetate + L-Glutamate (R00355, EC 2.6.1.1). Catalysed by aspartate aminotransferase: K0I31_10075.
L-Aspartate => Oxaloacetate. L-Aspartate + H2O + Oxygen <=> Oxaloacetate + Ammonia + Hydrogen peroxide (R00357, EC 1.4.3.16). Catalysed by L-aspartate oxidase: nadB (K0I31_05280).
L-Asparagine => L-Aspartate. L-Asparagine + H2O <=> L-Aspartate + Ammonia (R00485, EC 3.5.1.1). Catalysed by L-asparaginase: ansA (K0I31_10020); L-asparaginase / beta-aspartyl-peptidase: K0I31_11370.
L-Aspartate <=> L-Asparagine. ATP + L-Aspartate + L-Glutamine + H2O <=> AMP + Diphosphate + L-Asparagine + L-Glutamate (R00578, EC 6.3.5.4). Catalysed by asparagine synthase (glutamine-hydrolysing): asnB (K0I31_07810).
L-Aspartate => N6-(1,2-Dicarboxyethyl)-AMP. GTP + IMP + L-Aspartate <=> GDP + Orthophosphate + N6-(1,2-Dicarboxyethyl)-AMP (R01135, EC 6.3.4.4). Catalysed by adenylosuccinate synthase: K0I31_17010.
N6-(1,2-Dicarboxyethyl)-AMP => Fumarate. N6-(1,2-Dicarboxyethyl)-AMP <=> Fumarate + AMP (R01083, EC 4.3.2.2). Catalysed by adenylosuccinate lyase: purB (K0I31_08090).
L-Aspartate => N-Carbamoyl-L-aspartate. Carbamoyl phosphate + L-Aspartate <=> Orthophosphate + N-Carbamoyl-L-aspartate (R01397, EC 2.1.3.2). Catalysed by aspartate carbamoyltransferase catalytic subunit: K0I31_05115.
L-Aspartate => N-(L-Arginino)succinate. ATP + L-Citrulline + L-Aspartate <=> AMP + Diphosphate + N-(L-Arginino)succinate (R01954, EC 6.3.4.5). Catalysed by argininosuccinate synthase: K0I31_01085.
N-(L-Arginino)succinate => Fumarate. N-(L-Arginino)succinate <=> Fumarate + L-Arginine (R01086, EC 4.3.2.1). Catalysed by argininosuccinate lyase: argH (K0I31_01090).
